starch biosynthesis

Organism: Cucumis sativus
Source: CucumberCyc enzyme list, placed on PMN pathways by enzyme name (computationally predicted pathway/genome database)

Reactions in order:
1. β-D-fructofuranose 6-phosphate <=> α-D-glucose 6-phosphate (EC 5.3.1.9; PGLUCISOM-RXN)
   enzyme: glucose-6-phosphate isomerase, encoded by Cucsa.232220, Cucsa.160760
2. D-glucopyranose 6-phosphate <=> α-D-glucopyranose 1-phosphate (EC 5.4.2.2; PHOSPHOGLUCMUT-RXN)
   enzyme: phosphoglucomutase, encoded by Cucsa.115520, Cucsa.137670, Cucsa.009150, Cucsa.280250
3. H+ + α-D-glucopyranose 1-phosphate + ATP => ADP-α-D-glucose + diphosphate (EC 2.7.7.27; GLUC1PADENYLTRANS-RXN)
   enzyme: glucose-1-phosphate adenylyltransferase, encoded by Cucsa.342560, Cucsa.254110, Cucsa.385030, Cucsa.100080, Cucsa.109490
4. ADP-α-D-glucose + a (1→4)-α-D-glucan => ADP + a (1→4)-α-D-glucan (EC 2.4.1.21; GLYCOGENSYN-RXN)
   enzyme: glycogen synthase, encoded by Cucsa.047530, Cucsa.338760, Cucsa.338780, Cucsa.085800, Cucsa.103660
5. a (1→4)-α-D-glucan => a (1,6)-α-D-glucosyl-(1,4)-α-glucan (EC 2.4.1.18; RXN-14371)
   enzyme: 1,4-alpha-glucan branching enzyme, encoded by Cucsa.077550, Cucsa.151140, Cucsa.378410, Cucsa.007390, Cucsa.169150
6. n (1,6)-α-D-glucosyl-(1,4)-α-glucan + n H2O => n maltooligosaccharide + n (1,6)-α-D-glucosyl-(1,4)-α-glucan (EC 3.2.1.68; RXN-14380)
   enzyme: Isoamylase, encoded by Cucsa.311690, Cucsa.084930, Cucsa.281840
7. n (1,6)-α-D-glucosyl-(1,4)-α-glucan => n amylopectin (RXN-14374; location: chloroplast stroma)
   no enzyme is linked to this step in the database
8. ADP-α-D-glucose + n (1→4)-α-D-glucan => ADP + n α-amylose (EC 2.4.1.242; RXN-14378)
   no enzyme is linked to this step in the database
   follows step 4
9. n α-amylose => n amylopectin (EC 2.4.1.18; RXN-14372)
   no enzyme is linked to this step in the database
10. n amylopectin + α-amylose => n starch (RXN-14373)
   no enzyme is linked to this step in the database
   follows step 8, 7

Genes (24): Cucsa.232220, Cucsa.160760, Cucsa.115520, Cucsa.137670, Cucsa.009150, Cucsa.280250, Cucsa.342560, Cucsa.254110, Cucsa.385030, Cucsa.100080, Cucsa.109490, Cucsa.047530, Cucsa.338760, Cucsa.338780, Cucsa.085800, Cucsa.103660, Cucsa.077550, Cucsa.151140, Cucsa.378410, Cucsa.007390, Cucsa.169150, Cucsa.311690, Cucsa.084930, Cucsa.281840

Identifier: PWY-622
Pathway class: Glycogen and Starch Biosynthesis
Part of: superpathway of sucrose and starch metabolism I (non-photosynthetic tissue)
Linked pathways: 3-phospho-D-glycerate -> Calvin-Benson-Bassham cycle; β-D-fructofuranose 6-phosphate -> Calvin-Benson-Bassham cycle; starch -> starch degradation II
Expected taxonomic range: Rhodophyta; Cyanobacteriota; Viridiplantae
Evidence in the reference record: experimental
References: PMID 10929100, 18400487, 23393426, 18815382, 11208806, 21185717, 12239416

Summary (from the reference record of this pathway):
General Background Glycogen and starch, megadalton-sized glucose polymers, are the major reservoir of readily available energy and carbon compounds in most living organisms, ranging from archaea, eubacteria and yeasts, up to higher eukaryotes including plants and animals. Only parasites seem to lack enzymes for the metabolism of these compounds [PMID 12175798]. The linkages between the glucose units in glycogen are comprised of approximately 90% α-1,4 linkages, with the remainder being α-1,6 branch glucosyl linkages. The average chain length is about 12 to 14 glucose units. T he structure of starch in higher plants differs from that of glycogen in animals and bacteria in that amylopectin, a major component of starch, has a highly organized structure designated as tandem-cluster structure, in which the structural unit clusters are tandem-linked to form amylopectin molecules. The tandem-cluster structure of amylopectin is considered to be synthesized by concerted reactions catalyzed by three classes of enzymes, i.e. starch synthase, starch branching enzyme and starch debranching enzyme, each of which is composed of multiple isozymes having different contribution to the cluster structure. In contrast, it is generally accepted that glycogen can be synthesized by a single form of glycogen synthase and glycogen branching enzyme in animals and bacteria. Glycogen and starch synthases are classified in two large and distinct famillies: the mammalian and yeast enzymes utilize UDP-α-D-glucose as the glucosyl group donor (see glycogen biosynthesis), while bacterial and plant enzymes prefer ADP-α-D-glucose (see glycogen biosynthesis I (from ADP-D-Glucose) and starch biosynthesis). It has been reported that cyanobacteria synthesize glycogen while red algae produce floridean-starch with structure that is intermediate between starch and glycogen, and that green algae accumulate amylopectin-like polysaccharides. However, some cyanobacteria have distinct α-polyglucans (which were designated as semi-amylopectin), making them a transition point between glycogen and starch biosynthesis [PMID 15695453]. About This Pathway Starch is an α-glucan. Its counter part in animals is glycogen. There are two types of starch: amylose and amylopectin. Amylose contains up to several thousand α-glucosyl units linked almost exclusively in α(1->4) linkage with very few branches of α(1->6) linkage. Amylose accounts for 30% of starch. Amylopectin, on the other hand is a much more branched molecule and contains up to several million glucosyl residues. Amylopectin accounts for 70% of starch. Starch is synthesized in plastids, including chloroplasts in photosynthetic tissues and amyloplasts in non-photosynthetic tissues such as seeds, roots, and tubers. Starch synthesized in chloroplasts of photosynthetic tissues is degraded to hexoses during the dark period. The derived hexoses are exported to the cytosol and used in sucrose synthesis. But the majority of hexoses derived from starch degradation are converted to triose phosphate which is then transported to the cytosol for sucrose synthesis. Sucrose can be readily transported to non-photosynthetic tissues to support plant growth or for starch synthesis in amyloplasts. The starch biosynthesis pathway depicted here includes both chloroplast and amyloplast pathways. The starting point for chloroplast pathway is fructose-6-phosphate, a product of photosynthetic carbon fixation. The starting point for amyloplast pathway is glucose-1-phosphate, a product of sucrose degradation. Studies from potato, pea, and maize indicate that glucose-6-phosphate, in addition to glucose-1-phosphate, can be imported into the amyloplast and can serve as the starting point for starch biosynthesis [PMID 10929100].
